5-phospho-alpha-D-ribose 1-diphosphate biosynthesis in Latimeria chalumnae

Class: Metabolic intermediate biosynthesis. Proteins placed by automatic annotation (unreviewed entries).

Other members. Genes: LOC102365931 (H3A5L2)
